Siroheme biosynthesis in Marinobacter profundi

Class: Porphyrin-containing compound metabolism. Proteins placed by automatic annotation (unreviewed entries).

Other members. Genes: cobA (CLH61_06420, A0A2G1UMT9), cobA (CLH61_03320, A0A2G1UNR0)
